L-isoleucine biosynthesis in Chloroflexus aggregans DSM 9485

Class: Amino-acid biosynthesis. Proteins placed by automatic annotation (unreviewed entries).

Sub-pathway: 2-oxobutanoate from L-threonine
Step 1 of 1: threonine ammonia-lyase (EC 4.3.1.19). Genes: ilvA (Cagg_1280, B8G809)
  L-threonine = 2-oxobutanoate + NH4(+) [RHEA:22108]

Sub-pathway: L-isoleucine from 2-oxobutanoate
Step 1 of 4: acetolactate synthase (EC 2.2.1.6). Genes: Cagg_1240 (B8G7W9), Cagg_1241 (B8G7X0)
  2 pyruvate + H(+) = (2S)-2-acetolactate + CO2 [RHEA:25249]
Step 4 of 4: branched-chain-amino-acid transaminase (EC 2.6.1.42). Genes: ilvE (Cagg_1665, B8GA51)
  L-leucine + 2-oxoglutarate = 4-methyl-2-oxopentanoate + L-glutamate [RHEA:18321]
  L-isoleucine + 2-oxoglutarate = (S)-3-methyl-2-oxopentanoate + L-glutamate [RHEA:24801]
  L-valine + 2-oxoglutarate = 3-methyl-2-oxobutanoate + L-glutamate [RHEA:24813]
Step 4 of 4: branched-chain-amino-acid transaminase (EC 2.6.1.42). Genes: ilvE (Cagg_3219, B8G7P2)
  L-isoleucine + 2-oxoglutarate = (S)-3-methyl-2-oxopentanoate + L-glutamate [RHEA:24801]
  L-leucine + 2-oxoglutarate = 4-methyl-2-oxopentanoate + L-glutamate [RHEA:18321]
  L-valine + 2-oxoglutarate = 3-methyl-2-oxobutanoate + L-glutamate [RHEA:24813]
